N-acetylmuramate degradation in Lactococcus allomyrinae

Class: Amino-sugar metabolism. Proteins placed by automatic annotation (unreviewed entries).

Member: N-acetylmuramic acid 6-phosphate etherase (EC 4.2.1.126). Genes: murQ (D7I46_06550, A0A387BAL1)
  N-acetyl-D-muramate 6-phosphate + H2O = N-acetyl-D-glucosamine 6-phosphate + (R)-lactate [RHEA:26410]
